EMBL GEMs Brachybacterium massiliense mt5: Histidine metabolism
Organism: Brachybacterium massiliense mt5
14 reactions and 16 genes.
The model file names no subsystems; reactions are grouped by the subsystem or pathway that their identifiers have in BiGG, VMH, KEGG or MetaCyc, so a group may be only a fragment of its pathway.

reaction | equation | compartment | EC | gene rule | PMID
Phosphoribosylpyrophosphate synthetase | ATP + Alpha-D-Ribose 5-phosphate ⇌ AMP + H+ + 5-Phospho-alpha-D-ribose 1-diphosphate | cytosol | 2.7.6.1 | WP_087483391.1 | -
ATP phosphoribosyltransferase | ATP + 5-Phospho-alpha-D-ribose 1-diphosphate → Diphosphate + 1-(5-Phosphoribosyl)-ATP | cytosol | 2.4.2.17 | WP_087485214.1 | -
Phosphoribosyl-ATP pyrophosphatase | H2O + 1-(5-Phosphoribosyl)-ATP → H+ + Diphosphate + 1-(5-Phosphoribosyl)-AMP | cytosol | 3.6.1.31 | WP_087485215.1 | -
Phosphoribosyl-AMP cyclohydrolase | H2O + 1-(5-Phosphoribosyl)-AMP → 1-(5-Phosphoribosyl)-5-[(5-phosphoribosylamino)methylideneamino]imidazole-4-carboxamide | cytosol | 3.5.4.19 | WP_087486334.1 | -
1-(5-phosphoribosyl)-5-[(5-phosphoribosylamino)methylideneamino)imidazole-4-carboxamide isomerase | 1-(5-Phosphoribosyl)-5-[(5-phosphoribosylamino)methylideneamino]imidazole-4-carboxamide ⇌ 5-[(5-phospho-1-deoxyribulos-1-ylamino)methylideneamino]-1-(5-phosphoribosyl)imidazole-4-carboxamide | cytosol | 5.3.1.16 | WP_087484300.1 | -
Imidazole-glycerol-3-phosphate synthase | L-Glutamine + 5-[(5-phospho-1-deoxyribulos-1-ylamino)methylideneamino]-1-(5-phosphoribosyl)imidazole-4-carboxamide → 5-Amino-1-(5-Phospho-D-ribosyl)imidazole-4-carboxamide + D-erythro-1-(Imidazol-4-yl)glycerol 3-phosphate + L-Glutamate + H+ | cytosol | 4.1.3.- | WP_087485058.1 | -
Imidazoleglycerol-phosphate dehydratase | D-erythro-1-(Imidazol-4-yl)glycerol 3-phosphate → H2O + 3-(Imidazol-4-yl)-2-oxopropyl phosphate | cytosol | 4.2.1.19 | WP_087484296.1 | -
Histidinol-phosphate transaminase | L-Glutamate + 3-(Imidazol-4-yl)-2-oxopropyl phosphate → 2-Oxoglutarate + L-Histidinol phosphate | cytosol | 2.6.1.9 | WP_087484295.1 or WP_087485618.1 | -
Histidinol-phosphatase | H2O + L-Histidinol phosphate → L-Histidinol + Phosphate | cytosol | 3.1.3.15 | WP_087483373.1 or WP_087486344.1 | -
Histidinol dehydrogenase | H2O + L-Histidinol + 2 NAD+ → 3 H+ + L-Histidine + 2 NADH | cytosol | 1.1.1.23 | WP_087484290.1 | -
Histidase r | L-Histidine → Ammonium + Urocanate | cytosol | 4.3.1.3 | WP_087483655.1 | -
Urocanase | H2O + Urocanate → 4-Imidazolone-5-propanoate | cytosol | 4.2.1.49 | WP_087486065.1 | -
Imidazolonepropionase | H2O + 4-Imidazolone-5-propanoate → H+ + N-Formimidoyl-L-glutamate | cytosol | 3.5.2.7 | WP_087486064.1 | -
Formimidoylglutamase | H+ + H2O + N-Formimidoyl-L-glutamate → L-Glutamate + Formamide | cytosol | 3.5.3.8 | WP_087486068.1 | -